Organism: Homo sapiens
Modification: phosphorylation
Evidence: text mining, prediction, high-throughput screens or automatic expansion of pathway diagrams; not curated as such by hand; the effect may be indirect

Proteins and sites reported downstream:
- CHUK: Ser176 [REACH; PMID 24911653, 33466553]
- E2F1: Ser332 [Sparser; PMID 26724859]
- EIF4B: Thr27 [PhosphoNetworks]
- FUBP1: Thr152 [PhosphoNetworks]
- IKBKG: Ser178 [REACH, Sparser; PMID 24911653]
- LRRK2: Ser935 [RLIMS-P; PMID 22723946]
- MAP2K4: Ser257 [NCI-PID; PMID 12709432, 9891069]; Thr261 [NCI-PID; PMID 12709432, 9891069]
- [this protein]: Ser454 [RLIMS-P; PMID 28106845]
- MTOR: Ser2481 [Sparser; PMID 22898869]
- NFATC4: Ser289 [PhosphoNetworks]
- NLK: Thr298 [Reactome]
- PAK1: Ser223 [Sparser; PMID 30224799]
- PINX1: Ser200 [PhosphoNetworks]
- PPP1R13L: Ser81 [PhosphoNetworks]; Ser84 [PhosphoNetworks]; Ser183 [PhosphoNetworks]; Ser187 [PhosphoNetworks]; Ser220 [PhosphoNetworks]; Ser225 [PhosphoNetworks]; Thr341 [PhosphoNetworks]; Ser395 [PhosphoNetworks]; Ser526 [PhosphoNetworks]
- PRKCD: Thr333 [PhosphoNetworks]; Thr511 [PhosphoNetworks]
- RAP1A: Ser11 [PhosphoNetworks]
- RELA: Ser536 [REACH; PMID 33576459]
- RIPK1: Ser25 [REACH; PMID 32381104]; Ser320 [REACH, Sparser; PMID 28842570, 29955050, 31766571, 32381104]
- RPA2: Ser11 [PhosphoNetworks]; Ser29 [PhosphoNetworks]
- RUVBL2: Ser220 [PhosphoNetworks]; Thr338 [PhosphoNetworks]
- SMAD1: Ser463 [REACH; PMID 19536134]; Ser465 [REACH; PMID 19536134]
- SQSTM1: Ser349 [REACH, Sparser; PMID 27245349, 30332964]
- SRSF4: Ser78 [PhosphoNetworks]; Ser316 [PhosphoNetworks]; Thr436 [PhosphoNetworks]
- SUMO4: Ser28 [PhosphoNetworks]
- TAB1: Ser423 [REACH; PMID 19393267]; Thr431 [REACH; PMID 19393267]
- TRIM28: Ser19 [PhosphoNetworks]; Ser26 [PhosphoNetworks]; Ser437 [PhosphoNetworks]; Thr541 [PhosphoNetworks]; Ser598 [PhosphoNetworks]; Thr611 [PhosphoNetworks]; Thr620 [PhosphoNetworks]
- TRIP10: Thr302 [PhosphoNetworks]
- ULK1: Ser317 [REACH; PMID 29752434]

Upstream protein: MAP3K7
Protein name: Mitogen-activated protein kinase kinase kinase 7